A KEGG organism pathway
Organism: Snodgrassella alvi (Prokaryotes > Bacteria > Betaproteobacteria > Snodgrassella)
Projected from a reference pathway through KEGG orthologs, so not all of it need apply to this organism.

Reactions:
(Z)-But-2-ene-1,2,3-tricarboxylate <=> (2S,3R)-3-Hydroxybutane-1,2,3-tricarboxylate. (2S,3R)-3-Hydroxybutane-1,2,3-tricarboxylate <=> (Z)-But-2-ene-1,2,3-tricarboxylate + H2O (R04425, EC 4.2.1.99). Catalysed by aconitate hydratase 2 / 2-methylisocitrate dehydratase: SALWKB2_1276.
Propanoyl phosphate <=> Propanoyl-CoA. Propanoyl-CoA + Orthophosphate <=> Propanoyl phosphate + CoA (R00921, EC 2.3.1.8). Catalysed by phosphate acetyltransferase: SALWKB2_2052.
Enzyme N6-(dihydrolipoyl)lysine => Enzyme N6-(lipoyl)lysine. Enzyme N6-(dihydrolipoyl)lysine + NAD+ <=> Enzyme N6-(lipoyl)lysine + NADH + H+ (R07618, EC 1.8.1.4). Catalysed by dihydrolipoyl dehydrogenase: SALWKB2_0789, SALWKB2_1291.
Propanoate <=> Propanoyl phosphate. ATP + Propanoate <=> ADP + Propanoyl phosphate (R01353, EC 2.7.2.1). Catalysed by acetate kinase: SALWKB2_1342.
Propenoyl-CoA => Propanoyl-CoA. Propanoyl-CoA + NADP+ <=> Propenoyl-CoA + NADPH + H+ (R00919, EC 1.3.1.-). Catalysed by acrylyl-CoA reductase (NADPH): SALWKB2_1733.
beta-Alanine <=> 3-Oxopropanoate. beta-Alanine + 2-Oxoglutarate <=> 3-Oxopropanoate + L-Glutamate (R00908, EC 2.6.1.19). Catalysed by 4-aminobutyrate aminotransferase: SALWKB2_0720; 4-aminobutyrate aminotransferase / (S)-3-amino-2-methylpropionate transaminase / 5-aminovalerate transaminase: SALWKB2_0157.
Acetyl-CoA => Malonyl-CoA. ATP + Acetyl-CoA + HCO3- <=> ADP + Orthophosphate + Malonyl-CoA (R00742, EC 6.4.1.2). Catalysed by acetyl-CoA carboxylase, biotin carboxylase subunit: SALWKB2_1615; acetyl-CoA carboxylase carboxyl transferase subunit alpha: SALWKB2_1582; acetyl-CoA carboxylase carboxyl transferase subunit beta: SALWKB2_1811; acetyl-CoA carboxylase biotin carboxyl carrier protein: SALWKB2_1614.
2-Hydroxybutanoic acid <=> 2-Oxobutanoate. 2-Hydroxybutanoic acid + NAD+ <=> 2-Oxobutanoate + NADH + H+ (R01000, EC 1.1.1.27). Catalysed by L-lactate dehydrogenase: SALWKB2_2218.

Compounds on the reference map, across all species:
Acetyl-CoA; Succinate; Thiamin diphosphate; Malonyl-CoA; Succinyl-CoA; beta-Alanine; Propanoyl-CoA; 2-Oxobutanoate; Glycerone phosphate; Propanoate; (S)-Lactate; 3-Oxopropanoate; (S)-Lactaldehyde; Propanal; Acrylic acid; Methylglyoxal; Propane-1,2-diol; (S)-Methylmalonyl-CoA; Propynoate; Lactoyl-CoA; Propenoyl-CoA; 3-Hydroxypropanoate; (R)-Methylmalonyl-CoA; Methylmalonate; 2-Methylcitrate; beta-Alanyl-CoA; Propanoyl phosphate; (Z)-But-2-ene-1,2,3-tricarboxylate; (2S,3R)-3-Hydroxybutane-1,2,3-tricarboxylate; Hydroxyacetone; 3-Hydroxypropionyl-CoA; Propane-1-ol; Propionyladenylate; 2-Hydroxybutanoic acid; 3-Oxopropionyl-CoA; (S)-Methylmalonate semialdehyde; Enzyme N6-(lipoyl)lysine; Enzyme N6-(dihydrolipoyl)lysine; 2-(alpha-Hydroxypropyl)thiamine diphosphate; Enzyme N6-(S-propyldihydrolipoyl)lysine; 2-Methyl-trans-aconitate

This pathway is Propanoate metabolism - Snodgrassella alvi.
KEGG pathway salv00640
Class: Metabolism > Carbohydrate metabolism

Related pathways:
Glycolysis / Gluconeogenesis; Citrate cycle (TCA cycle); Glycine, serine and threonine metabolism; Cysteine and methionine metabolism; Valine, leucine and isoleucine degradation; beta-Alanine metabolism; Pyruvate metabolism; C5-Branched dibasic acid metabolism; Pantothenate and CoA biosynthesis
